CTP biosynthesis via de novo pathway in Mobilitalea sibirica

Class: Pyrimidine metabolism. Proteins placed by automatic annotation (unreviewed entries).

Sub-pathway: UDP from UMP (UMPK route)
Step 1 of 1: UMP kinase (EC 2.7.4.22). Genes: pyrH (I5677_14070, A0A8J7H0N0)
  UMP + ATP = UDP + ADP [RHEA:24400]

Sub-pathway: CTP from UDP
Step 2 of 2: CTP synthase (glutamine hydrolyzing) (EC 6.3.4.2). Genes: pyrG (I5677_16795, A0A8J7KY28)
  UTP + L-glutamine + ATP + H2O = CTP + L-glutamate + ADP + phosphate + 2 H(+) [RHEA:26426]
  UTP + NH4(+) + ATP = CTP + ADP + phosphate + 2 H(+) [RHEA:16597]
  L-glutamine + H2O = L-glutamate + NH4(+) [RHEA:15889]
